Glycosaminoglycan biosynthesis - heparan sulfate / heparin - Pediculus humanus corporis (human body louse)
KEGG pathway phu00534
Organism: Pediculus humanus corporis (human body louse) (Eukaryotes > Animals > Insects > other Insecta)
The steps and any description are KEGG's general ones. This genome's genes are matched to them by orthology.
Class: Metabolism > Glycan biosynthesis and metabolism

Glycosaminoglycan biosynthesis, linkage tetrasaccharide (module M00057, complete in this genome)
1) [Protein]-L-serine => (Xyl)1 (Ser)1. UDP-D-xylose + [Protein]-L-serine <=> UDP + G00154 (R05925, EC 2.4.2.26). Catalysed by protein xylosyltransferase: Phum_PHUM187000.
2) (Xyl)1 (Ser)1 => (Gal)1 (Xyl)1 (Ser)1. UDP-D-galactose + G00154 <=> UDP + G00155 (R05926, EC 2.4.1.133). Catalysed by xylosylprotein 4-beta-galactosyltransferase: Phum_PHUM457130.
3) (Gal)1 (Xyl)1 (Ser)1 => (Gal)2 (Xyl)1 (Ser)1. UDP-D-galactose + G00155 <=> UDP + G00156 (R05927, EC 2.4.1.134). Catalysed by galactosylxylosylprotein 3-beta-galactosyltransferase: Phum_PHUM361650.
4) (Gal)2 (Xyl)1 (Ser)1 => (Gal)2 (GlcA)1 (Xyl)1 (Ser)1. UDP-D-glucuronate + G00156 <=> UDP + G00157 (R05928, EC 2.4.1.135). Catalysed by galactosylgalactosylxylosylprotein 3-beta-glucuronosyltransferase 3: Phum_PHUM392280.

Glycosaminoglycan biosynthesis, heparan sulfate backbone (module M00059, complete in this genome)
1) (Gal)2 (GlcA)1 (Xyl)1 (Ser)1 => (Gal)2 (GlcA)1 (GlcNAc)1 (Xyl)1 (Ser)1. UDP-N-acetyl-D-glucosamine + G00157 <=> UDP + G00162 (R05930, EC 2.4.1.223). Catalysed by alpha-1,4-N-acetylglucosaminyltransferase EXTL3: Phum_PHUM490250.
2) (Gal)2 (GlcA)1 (GlcNAc)1 (Xyl)1 (Ser)1 => (Gal)2 (GlcA)2 (GlcNAc)1 (Xyl)1 (Ser)1. UDP-D-glucuronate + G00162 <=> UDP + G00163 (R05935, EC 2.4.1.225). Catalysed by glucuronyl/N-acetylglucosaminyl transferase EXT1: Phum_PHUM455050; glucuronyl/N-acetylglucosaminyl transferase EXT2: Phum_PHUM488440.
3) (Gal)2 (GlcA)2 (GlcNAc)1 (Xyl)1 (Ser)1 => (Gal)2 (GlcA)2 (GlcNAc)2 (Xyl)1 (Ser)1. UDP-N-acetyl-D-glucosamine + G00163 <=> UDP + G00164 (R05936, EC 2.4.1.224). Catalysed by alpha-1,4-N-acetylglucosaminyltransferase EXTL3: Phum_PHUM490250.

Further reactions
  G00164 + UDP-D-glucuronate <=> G00165 + UDP (R10138, EC 2.4.1.225). Catalysed by glucuronyl/N-acetylglucosaminyl transferase EXT1: Phum_PHUM455050; glucuronyl/N-acetylglucosaminyl transferase EXT2: Phum_PHUM488440.
  G00165 + UDP-N-acetyl-D-glucosamine <=> G13062 + UDP (R10139, EC 2.4.1.224). Catalysed by glucuronyl/N-acetylglucosaminyl transferase EXT1: Phum_PHUM455050; glucuronyl/N-acetylglucosaminyl transferase EXT2: Phum_PHUM488440.

Other genes on the map
  Phum_PHUM458660: heparan sulfate N-deacetylase/N-sulfotransferase, putative [K02577; EC 3.5.1.-, 2.8.2.8]
  Phum_PHUM045460: D-glucuronyl C5 epimerase, putative [K01793; EC 5.1.3.17]
  Phum_PHUM363280: Heparin sulfate O-sulfotransferase, putative [K02513; EC 2.8.2.-]
  Phum_PHUM168390: Heparan-sulfate 6-O-sulfotransferase, putative [K02514; EC 2.8.2.-]
  Phum_PHUM219180: Heparan sulfate glucosamine 3-O-sulfotransferase, putative [K07809; EC 2.8.2.30]
  Phum_PHUM056180: Heparan sulfate glucosamine 3-O-sulfotransferase, putative [K08104; EC 2.8.2.23]

Modules complete in this genome
  Glycosaminoglycan biosynthesis, linkage tetrasaccharide (M00057)
  Glycosaminoglycan biosynthesis, heparan sulfate backbone (M00059)
